L-alanine degradation via dehydrogenase pathway in Anaerospora hongkongensis

Class: Amino-acid degradation. Proteins placed by automatic annotation (unreviewed entries).

Sub-pathway: NH(3) and pyruvate from L-alanine
Step 1 of 1: alanine dehydrogenase (EC 1.4.1.1). Genes: EV210_11260 (A0A4R1PU37)
  L-alanine + NAD(+) + H2O = pyruvate + NH4(+) + NADH + H(+) [RHEA:18405]
